Phenylacetate degradation in Tumebacillus permanentifrigoris

Class: Aromatic compound metabolism. Proteins placed by automatic annotation (unreviewed entries).

Member: phenylacetate--CoA ligase (EC 6.2.1.30). Genes: C7459_11292 (A0A316D889)
  2-phenylacetate + ATP + CoA = phenylacetyl-CoA + AMP + diphosphate [RHEA:20956]
